A KEGG organism pathway
Organism: Ketogulonicigenium robustum (Prokaryotes > Bacteria > Alphaproteobacteria > Ketogulonicigenium)
Derived from the reference map by orthology, which does not show that the pathway is active here.

Reaction sequence 1:
1. Phosphoenolpyruvate + D-Erythrose 4-phosphate => 2-Dehydro-3-deoxy-D-arabino-heptonate 7-phosphate. Phosphoenolpyruvate + D-Erythrose 4-phosphate + H2O <=> 2-Dehydro-3-deoxy-D-arabino-heptonate 7-phosphate + Orthophosphate (R01826, EC 2.5.1.54). Catalysed by 3-deoxy-7-phosphoheptulonate synthase: aroG (BVG79_01221).
2. 2-Dehydro-3-deoxy-D-arabino-heptonate 7-phosphate => 3-Dehydroquinate. 2-Dehydro-3-deoxy-D-arabino-heptonate 7-phosphate <=> 3-Dehydroquinate + Orthophosphate (R03083, EC 4.2.3.4). Catalysed by 3-dehydroquinate synthase: aroB (BVG79_00848).
3. 3-Dehydroquinate <=> 3-Dehydroshikimate. 3-Dehydroquinate <=> 3-Dehydroshikimate + H2O (R03084, EC 4.2.1.10). Catalysed by 3-dehydroquinate dehydratase II: aroQ (BVG79_00364), aroQ (BVG79_00486).
4. 3-Dehydroshikimate <=> Shikimate. Shikimate + NADP+ <=> 3-Dehydroshikimate + NADPH + H+ (R02413, EC 1.1.1.25). Catalysed by shikimate dehydrogenase: aroE (BVG79_02358).
5. Shikimate => Shikimate 3-phosphate. ATP + Shikimate <=> ADP + Shikimate 3-phosphate (R02412, EC 2.7.1.71). Catalysed by shikimate kinase: aroK (BVG79_00847).
6. Shikimate 3-phosphate <=> 5-O-(1-Carboxyvinyl)-3-phosphoshikimate. Phosphoenolpyruvate + Shikimate 3-phosphate <=> Orthophosphate + 5-O-(1-Carboxyvinyl)-3-phosphoshikimate (R03460, EC 2.5.1.19). Catalysed by 3-phosphoshikimate 1-carboxyvinyltransferase: aroA (BVG79_00357).
7. 5-O-(1-Carboxyvinyl)-3-phosphoshikimate => Chorismate. 5-O-(1-Carboxyvinyl)-3-phosphoshikimate <=> Chorismate + Orthophosphate (R01714, EC 4.2.3.5). Catalysed by chorismate synthase: aroC (BVG79_02427).

Reaction sequence 2:
1. Chorismate => Anthranilate. Chorismate + Ammonia <=> Anthranilate + Pyruvate + H2O (R00985, EC 4.1.3.27). Catalysed by anthranilate synthase component I: trpE (BVG79_00868); anthranilate synthase component II: trpG (BVG79_00866). Alternatively: Chorismate + L-Glutamine <=> Anthranilate + Pyruvate + L-Glutamate (R00986, EC 4.1.3.27). Catalysed by anthranilate synthase component I: trpE; anthranilate synthase component II: trpG.
2. Anthranilate <=> N-(5-Phospho-D-ribosyl)anthranilate. N-(5-Phospho-D-ribosyl)anthranilate + Diphosphate <=> Anthranilate + 5-Phospho-alpha-D-ribose 1-diphosphate (R01073, EC 2.4.2.18). Catalysed by anthranilate phosphoribosyltransferase: trpD (BVG79_00865).
3. N-(5-Phospho-D-ribosyl)anthranilate <=> 1-(2-Carboxyphenylamino)-1-deoxy-D-ribulose 5-phosphate (R03509, EC 5.3.1.24). Catalysed by phosphoribosylanthranilate isomerase: trpF (BVG79_00526).
4. 1-(2-Carboxyphenylamino)-1-deoxy-D-ribulose 5-phosphate <=> Indoleglycerol phosphate. 1-(2-Carboxyphenylamino)-1-deoxy-D-ribulose 5-phosphate <=> Indoleglycerol phosphate + CO2 + H2O (R03508, EC 4.1.1.48). Catalysed by indole-3-glycerol phosphate synthase: trpC (BVG79_00863).
5. Indoleglycerol phosphate <=> L-Tryptophan. L-Serine + Indoleglycerol phosphate <=> L-Tryptophan + D-Glyceraldehyde 3-phosphate + H2O (R02722, EC 4.2.1.20). Catalysed by tryptophan synthase alpha chain: trpA (BVG79_00531); tryptophan synthase beta chain: trpB (BVG79_00527).

Reaction sequence 3:
1. Chorismate <=> Prephenate (R01715, EC 5.4.99.5). Catalysed by chorismate mutase: tyrA (BVG79_00100).
2. Prephenate => Phenylpyruvate. Prephenate <=> Phenylpyruvate + H2O + CO2 (R01373, EC 4.2.1.51). Catalysed by prephenate dehydratase: pheA (BVG79_00687).
3. Phenylpyruvate <=> L-Phenylalanine. L-Phenylalanine + 2-Oxoglutarate <=> Phenylpyruvate + L-Glutamate (R00694, EC 2.6.1.1, 2.6.1.9). Catalysed by aspartate aminotransferase: aspB (BVG79_00956), patA (BVG79_p1000111); aspartate aminotransferase: tyrB (BVG79_00328); histidinol-phosphate aminotransferase: hisC (BVG79_00702), hisC (BVG79_01810).

Further reactions:
  Prephenate <=> 3-(4-Hydroxyphenyl)pyruvate. Prephenate + NAD+ <=> 3-(4-Hydroxyphenyl)pyruvate + CO2 + NADH + H+ (R01728, EC 1.3.1.12). Catalysed by cyclohexadieny/prephenate dehydrogenase: tyrC (BVG79_00703).
  3-(4-Hydroxyphenyl)pyruvate <=> L-Tyrosine. L-Tyrosine + 2-Oxoglutarate <=> 3-(4-Hydroxyphenyl)pyruvate + L-Glutamate (R00734, EC 2.6.1.1, 2.6.1.9). Catalysed by aspartate aminotransferase: aspB, patA; aspartate aminotransferase: tyrB; histidinol-phosphate aminotransferase: hisC.
  L-Arogenate => L-Tyrosine. L-Arogenate + NAD+ <=> L-Tyrosine + CO2 + NADH + H+ (R00732, EC 1.3.1.43). Catalysed by cyclohexadieny/prephenate dehydrogenase: tyrC.
  L-Arogenate => L-Phenylalanine. L-Arogenate <=> L-Phenylalanine + H2O + CO2 (R00691, EC 4.2.1.51). Catalysed by prephenate dehydratase: pheA.
  3-Dehydroshikimate => 3,4-Dihydroxybenzoate. 3-Dehydroshikimate <=> 3,4-Dihydroxybenzoate + H2O (R01627, EC 4.2.1.118). Catalysed by 3-dehydroshikimate dehydratase: hppD (BVG79_00493).
  Shikimate <=> 3-Dehydroshikimate. Shikimate + PQQ <=> 3-Dehydroshikimate + PQQH2 (R02415, EC 1.1.5.8). Catalysed by quinate dehydrogenase (quinone): gcd (BVG79_p1000055).
  Shikimate <=> 3-Dehydroshikimate. Shikimate + NAD+ <=> 3-Dehydroshikimate + NADH + H+ (R06847, EC 1.1.1.24). Catalysed by quinate/shikimate dehydrogenase (NAD+): aroE (BVG79_00492).
  Indoleglycerol phosphate <=> Indole. Indoleglycerol phosphate <=> Indole + D-Glyceraldehyde 3-phosphate (R02340, EC 4.2.1.20). Catalysed by tryptophan synthase alpha chain: trpA; tryptophan synthase beta chain: trpB.
  Indole => L-Tryptophan. L-Serine + Indole <=> L-Tryptophan + H2O (R00674, EC 4.2.1.20). Catalysed by tryptophan synthase alpha chain: trpA; tryptophan synthase beta chain: trpB.
  Quinate <=> 3-Dehydroquinate. Quinate + NAD+ <=> 3-Dehydroquinate + NADH + H+ (R01872, EC 1.1.1.24). Catalysed by quinate/shikimate dehydrogenase (NAD+): aroE.
  Quinate <=> 3-Dehydroquinate. Quinate + PQQ <=> PQQH2 + 3-Dehydroquinate (R01873, EC 1.1.5.8). Catalysed by quinate dehydrogenase (quinone): gcd.

This pathway is Phenylalanine, tyrosine and tryptophan biosynthesis - Ketogulonicigenium robustum.
KEGG pathway kro00400
Class: Metabolism > Amino acid metabolism

Modules complete in this genome:
  Shikimate pathway, phosphoenolpyruvate + erythrose-4P => chorismate (M00022)
  Tryptophan biosynthesis, chorismate => tryptophan (M00023)
